Organism: Oryza sativa ssp. japonica
Source: MapMan bin assignment (PLAZA 5.0)

Genes assigned to this bin (2):
- LOC4334387 (probable zinc metalloprotease EGY1, chloroplastic)
- LOC4325486 (probable zinc metalloprotease EGY2, chloroplastic)

MapMan bin: Protein modification > targeting peptide maturation > plastid > plastidial protease (EGY)
Identifier: 18.11.3.1
Parent bin: Protein modification > targeting peptide maturation > plastid
